Organism: Caenimonas sedimenti. Proteins placed by automatic annotation (unreviewed entries).

Other members. Genes: cobA (FN976_19875, A0A562ZM18)

Pathway: siroheme biosynthesis (porphyrin-containing compound metabolism) in Caenimonas sedimenti.
